Pathway: Lysine biosynthesis - Polymorphobacter sp. PAMC 29334
KEGG pathway poq00300
Organism: Polymorphobacter sp. PAMC 29334 (Prokaryotes > Bacteria > Alphaproteobacteria > Polymorphobacter)
The steps and any description are KEGG's general ones. This genome's genes are matched to them by orthology.
Class: Metabolism > Amino acid metabolism

[Lysine biosynthesis, succinyl-DAP pathway, aspartate => lysine (module M00016, complete in this genome)]
Step 1: L-Aspartate => 4-Phospho-L-aspartate. ATP + L-Aspartate <=> ADP + 4-Phospho-L-aspartate (R00480, EC 2.7.2.4). Catalysed by aspartate kinase: KZX46_03855.
Step 2: 4-Phospho-L-aspartate => L-Aspartate 4-semialdehyde. L-Aspartate 4-semialdehyde + Orthophosphate + NADP+ <=> 4-Phospho-L-aspartate + NADPH + H+ (R02291, EC 1.2.1.11). Catalysed by aspartate-semialdehyde dehydrogenase: KZX46_09400.
Step 3: L-Aspartate 4-semialdehyde => (2S,4S)-4-Hydroxy-2,3,4,5-tetrahydrodipicolinate. L-Aspartate 4-semialdehyde + Pyruvate <=> (2S,4S)-4-Hydroxy-2,3,4,5-tetrahydrodipicolinate + H2O (R10147, EC 4.3.3.7). Catalysed by 4-hydroxy-tetrahydrodipicolinate synthase: dapA (KZX46_16110).
Step 4: (2S,4S)-4-Hydroxy-2,3,4,5-tetrahydrodipicolinate => 2,3,4,5-Tetrahydrodipicolinate. 2,3,4,5-Tetrahydrodipicolinate + NAD+ + H2O <=> (2S,4S)-4-Hydroxy-2,3,4,5-tetrahydrodipicolinate + NADH + H+ (R04198, EC 1.17.1.8). Catalysed by 4-hydroxy-tetrahydrodipicolinate reductase: dapB (KZX46_20155). Alternatively: 2,3,4,5-Tetrahydrodipicolinate + NADP+ + H2O <=> (2S,4S)-4-Hydroxy-2,3,4,5-tetrahydrodipicolinate + NADPH + H+ (R04199, EC 1.17.1.8). Catalysed by 4-hydroxy-tetrahydrodipicolinate reductase: dapB.
Step 5: 2,3,4,5-Tetrahydrodipicolinate => N-Succinyl-2-L-amino-6-oxoheptanedioate. Succinyl-CoA + 2,3,4,5-Tetrahydrodipicolinate + H2O <=> CoA + N-Succinyl-2-L-amino-6-oxoheptanedioate (R04365, EC 2.3.1.117). Catalysed by 2,3,4,5-tetrahydropyridine-2,6-dicarboxylate N-succinyltransferase: dapD (KZX46_08330).
Step 6: N-Succinyl-2-L-amino-6-oxoheptanedioate <=> N-Succinyl-LL-2,6-diaminoheptanedioate. N-Succinyl-LL-2,6-diaminoheptanedioate + 2-Oxoglutarate <=> N-Succinyl-2-L-amino-6-oxoheptanedioate + L-Glutamate (R04475, EC 2.6.1.17). Catalysed by acetylornithine/N-succinyldiaminopimelate aminotransferase: KZX46_04005.
Step 7: N-Succinyl-LL-2,6-diaminoheptanedioate => LL-2,6-Diaminoheptanedioate. N-Succinyl-LL-2,6-diaminoheptanedioate + H2O <=> Succinate + LL-2,6-Diaminoheptanedioate (R02734, EC 3.5.1.18). Catalysed by succinyl-diaminopimelate desuccinylase: dapE (KZX46_04630).
Step 8: LL-2,6-Diaminoheptanedioate <=> meso-2,6-Diaminoheptanedioate (R02735, EC 5.1.1.7). Catalysed by diaminopimelate epimerase: dapF (KZX46_10300).
Step 9: meso-2,6-Diaminoheptanedioate => L-Lysine. meso-2,6-Diaminoheptanedioate <=> L-Lysine + CO2 (R00451, EC 4.1.1.20). Catalysed by diaminopimelate decarboxylase: lysA (KZX46_08295).

[Further reactions]
meso-2,6-Diaminoheptanedioate => UDP-N-acetylmuramoyl-L-alanyl-gamma-D-glutamyl-meso-2,6-diaminopimelate. ATP + UDP-N-acetylmuramoyl-L-alanyl-D-glutamate + meso-2,6-Diaminoheptanedioate <=> ADP + Orthophosphate + UDP-N-acetylmuramoyl-L-alanyl-gamma-D-glutamyl-meso-2,6-diaminopimelate (R02788, EC 6.3.2.13). Catalysed by UDP-N-acetylmuramoyl-L-alanyl-D-glutamate--2,6-diaminopimelate ligase: KZX46_20660.
UDP-N-acetylmuramoyl-L-alanyl-gamma-D-glutamyl-meso-2,6-diaminopimelate => UDP-N-acetylmuramoyl-L-alanyl-D-glutamyl-6-carboxy-L-lysyl-D-alanyl-D-alanine. ATP + UDP-N-acetylmuramoyl-L-alanyl-gamma-D-glutamyl-meso-2,6-diaminopimelate + D-Alanyl-D-alanine <=> ADP + Orthophosphate + UDP-N-acetylmuramoyl-L-alanyl-D-glutamyl-6-carboxy-L-lysyl-D-alanyl-D-alanine (R04617, EC 6.3.2.10). Catalysed by UDP-N-acetylmuramoyl-tripeptide--D-alanyl-D-alanine ligase: murF (KZX46_20655).
L-Homoserine <=> L-Aspartate 4-semialdehyde. L-Homoserine + NAD+ <=> L-Aspartate 4-semialdehyde + NADH + H+ (R01773, EC 1.1.1.3). Catalysed by homoserine dehydrogenase: KZX46_13675.
L-Homoserine <=> L-Aspartate 4-semialdehyde. L-Homoserine + NADP+ <=> L-Aspartate 4-semialdehyde + NADPH + H+ (R01775, EC 1.1.1.3). Catalysed by homoserine dehydrogenase: KZX46_13675.

[Compounds on the reference map, across all species]
Acetyl-CoA; 2-Oxoglutarate; L-Lysine; L-Aspartate; L-Homoserine; 2-Oxoadipate; L-Aspartate 4-semialdehyde; N6-(L-1,3-Dicarboxypropyl)-L-lysine; LL-2,6-Diaminoheptanedioate; meso-2,6-Diaminoheptanedioate; L-2-Aminoadipate; (R)-2-Hydroxybutane-1,2,4-tricarboxylate; 4-Phospho-L-aspartate; L-2-Amino-6-oxoheptanedioate; 2,3,4,5-Tetrahydrodipicolinate; (Z)-But-1-ene-1,2,4-tricarboxylate; L-2-Aminoadipate 6-semialdehyde; N6-Acetyl-LL-2,6-diaminoheptanedioate; N-Succinyl-LL-2,6-diaminoheptanedioate; N-Succinyl-2-L-amino-6-oxoheptanedioate; UDP-N-acetylmuramoyl-L-alanyl-gamma-D-glutamyl-meso-2,6-diaminopimelate; UDP-N-acetylmuramoyl-L-alanyl-D-glutamyl-6-carboxy-L-lysyl-D-alanyl-D-alanine; alpha-Aminoadipoyl-S-acyl enzyme; N-Acetyl-L-2-amino-6-oxopimelate; L-2-Aminoadipate adenylate; Homoisocitrate; L-Pyrrolysine; LysW-gamma-L-alpha-aminoadipate; LysW-gamma-L-alpha-aminoadipyl 6-phosphate; LysW-gamma-L-alpha-aminoadipate 6-semialdehyde; LysW-gamma-L-lysine; (2S,4S)-4-Hydroxy-2,3,4,5-tetrahydrodipicolinate; (2R,3R)-3-Methylornithine; (2R,3R)-3-Methylornithinyl-N6-lysine; (2R,3R)-3-Methylglutamyl-5-semialdehyde-N6-lysine

[Modules complete in this genome]
Lysine biosynthesis, succinyl-DAP pathway, aspartate => lysine (M00016)

[Related pathways]
Glycolysis / Gluconeogenesis; Citrate cycle (TCA cycle); Alanine, aspartate and glutamate metabolism; Glycine, serine and threonine metabolism; Lysine degradation; Peptidoglycan biosynthesis; Pyruvate metabolism
